Organism: Pan paniscus
Source: Rat Genome Database Pathway Ontology annotations
Evidence codes: ISO sequence orthology

Genes annotated directly: ISO from SMPDB (17):
AMDHD2 CHIT1 CMAS GFPT1 GNE GNPDA1 GNPNAT1 HEXA HK1 NAGK NANP NANS NPL PGM3 RENBP SLC17A5 UAP1

Pathway: Tay-Sachs disease pathway
There are several forms of Tay-Sachs disease resulting from mutations in the lysosomal hexosaminidase A enzyme. The accumulation of gangliosides in nerve cells leads to loss of mental and physical abilities, neurodegeneration and eventually death.
Identifier: PW:0001631
Synonyms: hexosaminidase A deficiency pathway
Parent terms: is a brain disease pathway; is a nervous system lysosomal storage disease pathway
